Tartrate degradation in Consotaella salsifontis

Class: Carbohydrate acid metabolism. Proteins placed by automatic annotation (unreviewed entries).

Sub-pathway: 2-hydroxy-3-oxosuccinate from L-tartrate
Step 1 of 1: tartrate dehydrogenase (EC 1.1.1.93); tartrate decarboxylase (EC 4.1.1.73); D-malate dehydrogenase (decarboxylating) (EC 1.1.1.83). Genes: SAMN05428963_110139 (A0A1T4SFI1)
  tartrate + NAD(+) = 2-hydroxy-3-oxosuccinate + NADH + H(+) [RHEA:18853]
  (2R,3R)-tartrate + H(+) = (R)-glycerate + CO2 [RHEA:13317]
  (R)-malate + NAD(+) = pyruvate + CO2 + NADH [RHEA:18365]
  (2R,3R)-tartrate + NAD(+) = 2-hydroxy-3-oxosuccinate + NADH + H(+) [RHEA:15209]
  (2R,3S)-tartrate + NAD(+) = 2-hydroxy-3-oxosuccinate + NADH + H(+) [RHEA:16457]
